L-proline degradation into L-glutamate in Staphylococcus epidermidis RP62A

Class: Amino-acid degradation. Proteins placed by automatic annotation (unreviewed entries).

Sub-pathway: L-glutamate from L-proline
Step 1 of 2: proline dehydrogenase (EC 1.5.5.2). Genes: putA (SERP1324, Q5HNE5)
  L-proline + a quinone = (S)-1-pyrroline-5-carboxylate + a quinol + H(+) [RHEA:23784]
